FOLATE-SYN-GS1 in Paragemmobacter aquarius
Subsystem of Gemmobacter-aquarius (paromita98/RECONSTRUCTION-OF-GENOME-SCALE-METABOLIC-MODEL), a genome-scale metabolic model of Paragemmobacter aquarius. It holds 21 reactions and 3 genes.

1. GTP 7,8-8,9-dihydrolase, EC 3.5.4.16
   H2O + GTP -> 2 H+ + Formate + 7,8-Dihydroneopterin 3'-triphosphate  (cytosol)
   Genes: NZ_CP028918_1_2381297_2380371

2. formamidopyrimidine nucleoside triphosphate amidohydrolase, EC 3.5.4.16
   H2O + Formamidopyrimidine nucleoside triphosphate <-> H+ + Formate + 2,5-Diaminopyrimidine nucleoside triphosphate  (cytosol)
   Genes: NZ_CP028918_1_2381297_2380371

3. 2,5-Diaminopyrimidine nucleoside triphosphate mutase, EC 3.5.4.16
   2,5-Diaminopyrimidine nucleoside triphosphate <-> 2,5-Diamino-6-(5'-triphosphoryl-3',4'-trihydroxy-2'-oxopentyl)- amino-4-oxopyrimidine  (cytosol)
   Genes: NZ_CP028918_1_2381297_2380371

4. 2-Amino-4-hydroxy-6-(erythro-1,2,3-trihydroxypropyl) dihydropteridine triphosphate hydrolase, EC 3.5.4.16
   2,5-Diamino-6-(5'-triphosphoryl-3',4'-trihydroxy-2'-oxopentyl)- amino-4-oxopyrimidine -> H2O + 7,8-Dihydroneopterin 3'-triphosphate  (cytosol)
   Genes: NZ_CP028918_1_2381297_2380371

5. 2-Amino-4-hydroxy-6-(erythro-1,2,3-trihydroxypropyl) dihydropteridine triphosphate phosphohydrolase (alkaline optimum), EC 3.1.3.2, 3.1.3.1
   3 H2O + 7,8-Dihydroneopterin 3'-triphosphate -> 3 Phosphate + 2 H+ + Dihydroneopterin  (cytosol)

6. 2-amino-4-hydroxy-6-(D-erythro-1,2,3-trihydroxypropyl)-7,8-dihydropteridine glycolaldehyde-lyase, EC 4.1.2.25
   Dihydroneopterin -> Glycolaldehyde + 6-hydroxymethyl dihydropterin  (cytosol)

7. 2-amino-4-hydroxy-6-hydroxymethyl-7,8-dihydropteridine:4-aminobenzoate 2-amino-4-hydroxydihydropteridine-6-methenyltransferase, EC 2.5.1.15
   ABEE + 6-hydroxymethyl dihydropterin -> H2O + Dihydropteroate  (cytosol)
   Genes: NZ_CP028920_1_132186_132998 or NZ_CP028921_1_27474_26662

8. 7,8-dihydropteroate:L-glutamate ligase (ADP-forming), EC 6.3.2.12
   ATP + L-Glutamate + Dihydropteroate -> Phosphate + H+ + ADP + Dihydrofolate  (cytosol)

9. 5,6,7,8-Tetrahydrofolate:NAD+ oxidoreductase, EC 1.5.1.3, 1.5.1.4
   NAD + Tetrahydrofolate <-> H+ + NADH + Dihydrofolate  (cytosol)

10. 5,6,7,8-Tetrahydrofolate:NADP+ oxidoreductase, EC 1.5.1.3, 1.5.1.4
   NADP + Tetrahydrofolate <-> H+ + NADPH + Dihydrofolate  (cytosol)

11. Dihydrofolate:NAD+ oxidoreductase, EC 1.5.1.3, 1.5.1.4
   NAD + Dihydrofolate <-> H+ + NADH + Folate  (cytosol)

12. Dihydrofolate:NADP+ oxidoreductase, EC 1.5.1.3, 1.5.1.4
   H+ + NADPH + Folate -> NADP + Dihydrofolate  (cytosol)

13. 5,6,7,8-tetrahydrofolate:NADP+ oxidoreductase, EC 1.5.1.3, 1.5.1.4
   2 H+ + 2 NADPH + Folate -> 2 NADP + Tetrahydrofolate  (cytosol)

14. 5,6,7,8-Tetrahydrofolate:NAD+ oxidoreductase, EC 1.5.1.3, 1.5.1.4
   2 H+ + 2 NADH + Folate -> 2 NAD + Tetrahydrofolate  (cytosol)

15. GTP 8,9-hydrolase, EC 3.5.4.16
   H2O + GTP -> H+ + Formamidopyrimidine nucleoside triphosphate  (cytosol)
   Genes: NZ_CP028918_1_2381297_2380371

16. Glycerone phosphate phosphohydrolase (alkaline optimum), EC 3.1.3.2
   H2O + Glycerone-phosphate -> Phosphate + Glycerone  (cytosol)

17. 10-Formyltetrahydrofolate:L-glutamate ligase (ADP-forming), EC 6.3.2.12
   ATP + L-Glutamate + 10-Formyltetrahydrofolate -> Phosphate + H+ + ADP + 10-Formyl-THF-L-glutamate  (cytosol)

18. thiamin monophosphate phosphohydrolase, EC 3.1.3.2
   H2O + Thiamine phosphate -> Phosphate + Thiamin  (cytosol)

19. 4-Nitrophenyl phosphate phosphohydrolase, EC 3.1.3.2
   H2O + 4-Nitrophenyl phosphate -> Phosphate + PNP  (cytosol)

20. 2-amino-4-hydroxy-6-hydroxymethyl-7,8-dihydropteridine-diphosphate:4-aminobenzoate 2-amino-4-hydroxydihydropteridine-6-methenyltransferase, EC 2.5.1.15
   ABEE + 2-Amino-4-hydroxy-6-hydroxymethyl-7-8-dihydropteridinediphosphate -> PPi + H+ + Dihydropteroate  (cytosol)
   Genes: NZ_CP028920_1_132186_132998 or NZ_CP028921_1_27474_26662

21. alkaline phosphatase, EC 3.1.3.2, 3.1.3.1
   H2O + ethylphosphate -> Phosphate + Ethanol  (cytosol)